Glycine biosynthesis in Microbacterium lushaniae

Class: Amino-acid biosynthesis. Proteins placed by automatic annotation (unreviewed entries).

Sub-pathway: glycine from L-serine
Step 1 of 1: glycine hydroxymethyltransferase (EC 2.1.2.1). Genes: glyA (F6J85_04095, A0A5J6L1H1)
  (6R)-5,10-methylene-5,6,7,8-tetrahydrofolate + glycine + H2O = (6S)-5,6,7,8-tetrahydrofolate + L-serine [RHEA:15481]
